sema3fa
Organism: Danio rerio

Receptors in cell-cell communication lists:
- NRP2_PLXNA4: listed by CellChatDB; SEMA3 signalling; secreted signaling; PMID 27533782
- nrp2a+plxna1a: listed by CellChatDB; SEMA3 signalling; secreted signaling; PMID 27533782
- nrp2a+plxna2: listed by CellChatDB; SEMA3 signalling; secreted signaling; PMID 27533782
- nrp2a+plxna3: listed by CellChatDB; SEMA3 signalling; secreted signaling; PMID 27533782
- nrp2b+plxna1a: listed by CellChatDB; SEMA3 signalling; secreted signaling; PMID 27533782
- nrp2b+plxna2: listed by CellChatDB; SEMA3 signalling; secreted signaling; PMID 27533782
- nrp2b+plxna3: listed by CellChatDB; SEMA3 signalling; secreted signaling; PMID 27533782